Organism: Trichophyton equinum CBS 127.97. Proteins placed by automatic annotation (unreviewed entries).

Sub-pathway: L-homocysteine from S-adenosyl-L-homocysteine
Step 1 of 1: adenosylhomocysteinase (EC 3.13.2.1). Genes: TEQG_05434 (F2PX12)
  S-adenosyl-L-homocysteine + H2O = L-homocysteine + adenosine [RHEA:21708]

Pathway: L-homocysteine biosynthesis (amino-acid biosynthesis) in Trichophyton equinum CBS 127.97.
